Transport, Outer Membrane Porin in Sagittula stellata E 37
Subsystem of EMBL GEMs Sagittula stellata E 37, a genome-scale metabolic model of Sagittula stellata E 37. It holds 84 reactions and 5 genes.
The model file names no subsystems; reactions are grouped by the subsystem or pathway that their identifiers have in BiGG, VMH, KEGG or MetaCyc, so a group may be only a fragment of its pathway.

1. 23cAMP transport via diffusion (extracellular to periplasm) (23CAMPtex)
   2',3'-Cyclic AMP [extracellular space] <-> 2',3'-Cyclic AMP [periplasm]

2. 23cCMP transport via diffusion (extracellular to periplasm) (23CCMPtex)
   2',3'-Cyclic CMP [extracellular space] <-> 2',3'-Cyclic CMP [periplasm]

3. 23cGMP transport via diffusion (extracellular to periplasm) (23CGMPtex)
   2',3'-Cyclic GMP [extracellular space] <-> 2',3'-Cyclic GMP [periplasm]

4. 23cUMP transport via diffusion (extracellular to periplasm) (23CUMPtex)
   2',3'-Cyclic UMP [extracellular space] <-> 2',3'-Cyclic UMP [periplasm]

5. 3 hydroxyphenylacetic acid transport via diffusion extracellular to periplasm (3hoxpactex)
   3 Hydroxyphenylacetic acid [extracellular space] <-> 3 Hydroxyphenylacetic acid [periplasm]
   Genes: WP_005860556.1

6. Acetate transport via diffusion (extracellular to periplasm) (ACtex)
   Acetate [extracellular space] <-> Acetate [periplasm]
   Genes: WP_005859113.1 or WP_005859993.1

7. Adenine transport via diffusion (extracellular to periplasm) (ADEtex)
   Adenine [extracellular space] <-> Adenine [periplasm]

8. GlcNAc-anhMurNAc transport via diffusion (extracellular to periplasm) (ANHGMtex)
   N-Acetyl-D-glucosamine(anhydrous)N-Acetylmuramic acid [extracellular space] <-> N-Acetyl-D-glucosamine(anhydrous)N-Acetylmuramic acid [periplasm]

9. Arsenite transport via diffusion (extracellular to periplasm) (ASO3tex)
   Arsenite [extracellular space] <-> Arsenite [periplasm]

10. L-aspartate transport via diffusion (extracellular to periplasm) (ASPtex)
   L-Aspartate [extracellular space] <-> L-Aspartate [periplasm]

11. Butanesulfonate transport via diffusion (extracellular to periplasm) (BUTSO3tex)
   Butanesulfonate [extracellular space] <-> Butanesulfonate [periplasm]
   Genes: WP_005859113.1 or WP_005859993.1

12. Butyrate transport via diffusion (extracellular to periplasm) (BUTtex)
   Butyrate (n-C4:0) [extracellular space] <-> Butyrate (n-C4:0) [periplasm]
   Genes: WP_005859113.1 or WP_005859993.1

13. Calcium (Ca+2) transport via diffusion (extracellular to periplasm) (CA2tex), EC 3.6.3.8
   Calcium [extracellular space] <-> Calcium [periplasm]
   Genes: WP_005859113.1 or WP_005859993.1

14. Cadmium (Cd+2) transport via diffusion (extracellular to periplasm) (CD2tex)
   Cadmium [extracellular space] <-> Cadmium [periplasm]
   Genes: WP_005859113.1 or WP_005859993.1

15. Choline transport via diffusion (extracellular to periplasm) (CHLtex)
   Choline [extracellular space] <-> Choline [periplasm]

16. Chloride (Cl-1) transport via diffusion (extracellular to periplasm) (CLtex)
   Chloride [extracellular space] <-> Chloride [periplasm]
   Genes: WP_005859113.1 or WP_005859993.1

17. CO2 transport via diffusion (extracellular to periplasm) (CO2tex)
   CO2 [extracellular space] <-> CO2 [periplasm]
   Genes: WP_005859113.1 or WP_005859993.1

18. Cobalt (Co+2) transport via diffusion (extracellular to periplasm) (COBALT2tex)
   Co2+ [extracellular space] <-> Co2+ [periplasm]
   Genes: WP_005859113.1 or WP_005859993.1

19. Copper (Cu+2) transport via diffusion (extracellular to periplasm) (CU2tex)
   Cu2+ [extracellular space] <-> Cu2+ [periplasm]
   Genes: WP_005859113.1 or WP_005859993.1

20. Cytidine transport via diffusion (extracellular to periplasm) (CYTDtex)
   Cytidine [extracellular space] <-> Cytidine [periplasm]

21. D-Alanine transport via diffusion (extracellular to periplasm) (DALAtex)
   D-Alanine [extracellular space] <-> D-Alanine [periplasm]

22. D-arabinose transport via diffusion (extracellular to periplasm) (DARBtex)
   D Arabinose [extracellular space] <-> D Arabinose [periplasm]
   Genes: WP_005860556.1

23. Decanoate transport via diffusion (extracellular to periplasm) (DCAtex)
   Decanoate (n-C10:0) [extracellular space] <-> Decanoate (n-C10:0) [periplasm]

24. Ethanesulfonate transport via diffusion (extracellular to periplasm) (ETHSO3tex)
   Ethanesulfonate [extracellular space] <-> Ethanesulfonate [periplasm]
   Genes: WP_005859113.1 or WP_005859993.1

25. Ethanol transport via diffusion (extracellular to periplasm) (ETOHtex)
   Ethanol [extracellular space] <-> Ethanol [periplasm]
   Genes: WP_005859113.1 or WP_005859993.1

26. Iron (II) transport via diffusion (extracellular to periplasm) (FE2tex)
   Fe2+ [extracellular space] <-> Fe2+ [periplasm]
   Genes: WP_005859113.1 or WP_005859993.1

27. Iron (III) transport via diffusion (extracellular to periplasm) (FE3tex)
   Fe3+ [extracellular space] <-> Fe3+ [periplasm]
   Genes: WP_005859113.1 or WP_005859993.1

28. Formamide transport via diffusion extracellular to periplasm (FOAMtex)
   Formamide [extracellular space] <-> Formamide [periplasm]

29. Formate transport via diffusion (extracellular to periplasm) (FORtex)
   Formate [extracellular space] <-> Formate [periplasm]
   Genes: WP_005859113.1 or WP_005859993.1

30. Glycero-3-phosphocholine transport via diffusion (extracellular to periplasm) (G3PCtex)
   Sn-Glycero-3-phosphocholine [extracellular space] <-> Sn-Glycero-3-phosphocholine [periplasm]

31. Glycero-3-phospho-1-inositol transport via diffusion (extracellular to periplasm) (G3PItex)
   Sn-Glycero-3-phospho-1-inositol [extracellular space] <-> Sn-Glycero-3-phospho-1-inositol [periplasm]

32. Glycerophosphserine transport via diffusion (extracellular to periplasm) (G3PStex)
   Glycerophosphoserine [extracellular space] <-> Glycerophosphoserine [periplasm]

33. Beta D-galactose transport via diffusion (extracellular to periplasm) (GALBDtex)
   Beta D-Galactose [extracellular space] <-> Beta D-Galactose [periplasm]

34. D-galacturonate transport via diffusion (extracellular to periplasm) (GALURtex)
   D-Galacturonate [extracellular space] <-> D-Galacturonate [periplasm]
   Genes: WP_005859113.1 or WP_005859993.1

35. D-gluconate transport via diffusion (extracellular to periplasm) (GLCNtex)
   D-Gluconate [extracellular space] <-> D-Gluconate [periplasm]

36. Glucose transport via diffusion (extracellular to periplasm) (GLCtex)
   D-Glucose [extracellular space] <-> D-Glucose [periplasm]

37. D-glucuronat transport via diffusion (extracellular to periplasm) (GLCURtex)
   D-Glucuronate [extracellular space] <-> D-Glucuronate [periplasm]
   Genes: WP_005859113.1 or WP_005859993.1

38. Glycine betaine transport via diffusion (extracellular to periplasm) (GLYBtex)
   Glycine betaine [extracellular space] <-> Glycine betaine [periplasm]

39. Glycerol-2-phosphate transport via diffusion (extracellular to periplasm) (GLYC2Ptex)
   Glycerol 2-phosphate [extracellular space] <-> Glycerol 2-phosphate [periplasm]

40. Glycerol transport via diffusion (extracellular to periplasm) (GLYCtex)
   Glycerol [extracellular space] <-> Glycerol [periplasm]
   Genes: WP_005859113.1 or WP_005859993.1

41. Glycine transport via diffusion (extracellular to periplasm) (GLYtex)
   Glycine [extracellular space] <-> Glycine [periplasm]

42. Guanosine transport via diffusion (extracellular to periplasm) (GSNtex)
   Guanosine [extracellular space] <-> Guanosine [periplasm]

43. H2O transport via diffusion (extracellular to periplasm) (H2Otex)
   H2O [extracellular space] <-> H2O [periplasm]
   Genes: WP_005856499.1 or WP_005859113.1 or WP_005859993.1 or WP_083803492.1 (can also be spontaneous)

44. H2s transport via diffusion (extracellular to periplasm) (H2Stex)
   Hydrogen sulfide [extracellular space] <-> Hydrogen sulfide [periplasm]

45. Hydrogen transport via diffusion (extracellular to periplasm) (H2tex)
   H2 [extracellular space] <-> H2 [periplasm]
   Genes: WP_005859113.1 or WP_005859993.1

46. Mercury (Hg+2) transport via diffusion (extracellular to periplasm) (HG2tex)
   Hg2+ [extracellular space] <-> Hg2+ [periplasm]

47. L-histidine transport via diffusion (extracellular to periplasm) (HIStex)
   L-Histidine [extracellular space] <-> L-Histidine [periplasm]

48. Proton transport via diffusion (extracellular to periplasm) (Htex)
   H+ [extracellular space] <-> H+ [periplasm]
   Genes: WP_005859113.1 or WP_005859993.1

49. Hypoxanthine transport via diffusion (extracellular to periplasm) (HYXNtex)
   Hypoxanthine [extracellular space] <-> Hypoxanthine [periplasm]
   Genes: WP_005859113.1 or WP_005859993.1

50. L-isoleucine transport via diffusion (extracellular to periplasm) (ILEtex)
   L-Isoleucine [extracellular space] <-> L-Isoleucine [periplasm]
   Genes: WP_005859113.1 or WP_005859993.1

51. Isethionate transport via diffusion (extracellular to periplasm) (ISETACtex)
   Isethionic acid [extracellular space] <-> Isethionic acid [periplasm]
   Genes: WP_005859113.1 or WP_005859993.1

52. Potassium transport via diffusion (extracellular to periplasm) (Ktex)
   Potassium [extracellular space] <-> Potassium [periplasm]
   Genes: WP_005859113.1 or WP_005859993.1

53. L-leucine transport via diffusion (extracellular to periplasm) (LEUtex)
   L-Leucine [extracellular space] <-> L-Leucine [periplasm]
   Genes: WP_005859113.1 or WP_005859993.1

54. L-lysine transport via diffusion (extracellular to periplasm) (LYStex)
   L-Lysine [extracellular space] <-> L-Lysine [periplasm]
   Genes: WP_005859113.1 or WP_005859993.1

55. Methanol transport via diffusion (extracellular to periplasm) (MEOHtex)
   Methanol [extracellular space] <-> Methanol [periplasm]
   Genes: WP_005859113.1 or WP_005859993.1

56. L-methionine transport via diffusion (extracellular to periplasm) (METtex)
   L-Methionine [extracellular space] <-> L-Methionine [periplasm]

57. Magnesium (Mg+2) transport via diffusion (extracellular to periplasm) (MG2tex)
   Magnesium [extracellular space] <-> Magnesium [periplasm]
   Genes: WP_005859113.1 or WP_005859993.1

58. Manganese (Mn+2) transport via diffusion (extracellular to periplasm) (MNtex)
   Mn2+ [extracellular space] <-> Mn2+ [periplasm]
   Genes: WP_005859113.1 or WP_005859993.1

59. Molybdate transport via diffusion (extracellular to periplasm) (MOBDtex)
   Molybdate [extracellular space] <-> Molybdate [periplasm]
   Genes: WP_005859113.1 or WP_005859993.1

60. Methanesulfonate transport via diffusion (extracellular to periplasm) (MSO3tex)
   Methanesulfonate [extracellular space] <-> Methanesulfonate [periplasm]
   Genes: WP_005859113.1 or WP_005859993.1

61. Sodium transport via diffusion (extracellular to periplasm) (NAtex)
   Sodium [extracellular space] <-> Sodium [periplasm]
   Genes: WP_005859113.1 or WP_005859993.1

62. Ammonia transport via diffusion (extracellular to periplasm) (NH4tex)
   Ammonium [extracellular space] <-> Ammonium [periplasm]
   Genes: WP_005859113.1 or WP_005859993.1 (can also be spontaneous)

63. Nickel transport via diffusion (extracellular to periplasm) (NI2tex)
   Nickel [extracellular space] <-> Nickel [periplasm]
   Genes: WP_005859113.1 or WP_005859993.1

64. Nitrite transport via diffusion (extracellular to periplasm) (NO2tex)
   Nitrite [extracellular space] <-> Nitrite [periplasm]
   Genes: WP_005859113.1 or WP_005859993.1

65. Nitrate transport via diffusion (extracellular to periplasm) (NO3tex)
   Nitrate [extracellular space] <-> Nitrate [periplasm]
   Genes: WP_005859113.1 or WP_005859993.1

66. Octanoate transport via diffusion (extracellular to periplasm) (OCTAtex)
   Octanoate (n-C8:0) [extracellular space] <-> Octanoate (n-C8:0) [periplasm]

67. Ornithine transport via diffusion (extracellular to periplasm) (ORNtex)
   Ornithine [extracellular space] <-> Ornithine [periplasm]

68. Phosphate transport via diffusion (extracellular to periplasm) (PItex)
   Phosphate [extracellular space] <-> Phosphate [periplasm]
   Genes: WP_005859113.1 or WP_005859993.1

69. Propionate transport via diffusion (PPAtex)
   Propionate (n-C3:0) [extracellular space] <-> Propionate (n-C3:0) [periplasm]
   Genes: WP_005859113.1 or WP_005859993.1

70. L-Prolinylglycine transport via diffusion (extracellular to periplasm) (PROGLYtex)
   L-Prolinylglycine [extracellular space] <-> L-Prolinylglycine [periplasm]

71. L-proline transport via diffusion (extracellular to periplasm) (PROtex)
   L-Proline [extracellular space] <-> L-Proline [periplasm]

72. Putrescine transport via diffusion (extracellular to periplasm) (PTRCtex)
   Putrescine [extracellular space] <-> Putrescine [periplasm]

73. Pyruvate transport via diffusion (extracellular to periplasm) (PYRtex)
   Pyruvate [extracellular space] <-> Pyruvate [periplasm]
   Genes: WP_005859113.1 or WP_005859993.1

74. Ribose transport via diffusion (extracellular to periplasm) (RIBtex)
   D-Ribose [extracellular space] <-> D-Ribose [periplasm]

75. Sulfite transport via diffusion (extracellular to periplasm) (SO3tex)
   Sulfite [extracellular space] <-> Sulfite [periplasm]
   Genes: WP_005859113.1 or WP_005859993.1

76. Sulfate transport via diffusion (extracellular to periplasm) (SO4tex)
   Sulfate [extracellular space] <-> Sulfate [periplasm]
   Genes: WP_005859113.1 or WP_005859993.1

77. Spermidine transport via diffusion (extracellular to periplasm) (SPMDtex)
   Spermidine [extracellular space] <-> Spermidine [periplasm]

78. Sucrose transport transport via diffusion (extracellular to periplasm) (SUCRtex)
   Sucrose [extracellular space] <-> Sucrose [periplasm]

79. Sulfoaceate transport via diffusion (extracellular to periplasm) (SULFACtex)
   Sulfoacetate [extracellular space] <-> Sulfoacetate [periplasm]
   Genes: WP_005859113.1 or WP_005859993.1

80. Taurine transport via diffusion (extracellular to periplasm) (TAURtex)
   Taurine [extracellular space] <-> Taurine [periplasm]
   Genes: WP_005859113.1 or WP_005859993.1

81. Thiosulfate transport via diffusion (extracellular to periplasm) (TSULtex)
   Thiosulfate [extracellular space] <-> Thiosulfate [periplasm]
   Genes: WP_005859113.1 or WP_005859993.1

82. L-valine transport via diffusion (extracellular to periplasm) (VALtex)
   L-Valine [extracellular space] <-> L-Valine [periplasm]
   Genes: WP_005859113.1 or WP_005859993.1

83. L-xylulose transport via diffusion (extracellular to periplasm) (XYLUtex)
   L-Xylulose [extracellular space] <-> L-Xylulose [periplasm]

84. Zinc (Zn+2) transport via diffusion (extracellular to periplasm) (Zn2tex)
   Zinc [extracellular space] <-> Zinc [periplasm]
   Genes: WP_005859113.1 or WP_005859993.1

Genes: WP_005860556.1, WP_005859113.1, WP_005859993.1, WP_005856499.1, WP_083803492.1